Pathway: Glutathione metabolism - Staphylococcus haemolyticus JCSC1435
KEGG pathway sha00480
Organism: Staphylococcus haemolyticus JCSC1435 (Prokaryotes > Bacteria > Bacilli > Staphylococcus)
Projected from a reference pathway through KEGG orthologs, so not all of it need apply to this organism.
Class: Metabolism > Metabolism of other amino acids

## Reactions
5-Oxoproline => L-Glutamate. ATP + 5-Oxoproline + 2 H2O <=> ADP + Orthophosphate + L-Glutamate (R00251, EC 3.5.2.9). Catalysed by 5-oxoprolinase (ATP-hydrolysing) subunit A: unnamed protein product (SH1314).
NADPH + Glutathione disulfide => NADP+ + Glutathione. 2 Glutathione + NADP+ <=> Glutathione disulfide + NADPH + H+ (R00115, EC 1.8.1.7). Catalysed by glutathione reductase (NADPH): unnamed protein product (SH0217).
Glutathione => Glutathione disulfide. Hydrogen peroxide + 2 Glutathione <=> Glutathione disulfide + 2 H2O (R00274, EC 1.11.1.9). Catalysed by glutathione peroxidase: bsaA (SH1604).
Glutathione => Cys-Gly + L-Glutamate. Glutathione + H2O <=> Cys-Gly + L-Glutamate (R00494, EC 3.4.19.13). Catalysed by gamma-glutamyltranspeptidase / glutathione hydrolase: unnamed protein product (SH0535).
Cys-Gly => Glycine + L-Cysteine. Cys-Gly + H2O <=> L-Cysteine + Glycine (R00899, EC 3.4.11.1). Catalysed by leucyl aminopeptidase: ampA (SH2009).
Glutathione + L-Amino acid => (5-L-Glutamyl)-L-amino acid + Cys-Gly. Glutathione + L-Amino acid <=> Cys-Gly + (5-L-Glutamyl)-L-amino acid (R01262, EC 2.3.2.2). Catalysed by gamma-glutamyltranspeptidase / glutathione hydrolase: unnamed protein product.
R-S-Glutathione => R-S-Cysteinylglycine + L-Glutamate. R-S-Glutathione + H2O <=> R-S-Cysteinylglycine + L-Glutamate (R03916, EC 2.3.2.2). Catalysed by gamma-glutamyltranspeptidase / glutathione hydrolase: unnamed protein product.
R-S-Cysteinylglycine => S-Substituted L-cysteine + Glycine. R-S-Cysteinylglycine + H2O <=> S-Substituted L-cysteine + Glycine (R04951, EC 3.4.11.1). Catalysed by leucyl aminopeptidase: ampA.
NADP+ => NADPH. Isocitrate + NADP+ <=> 2-Oxoglutarate + CO2 + NADPH + H+ (R00267, EC 1.1.1.42). Catalysed by isocitrate dehydrogenase: citC (SH1231).
NADP+ => NADPH. 6-Phospho-D-gluconate + NADP+ <=> D-Ribulose 5-phosphate + CO2 + NADPH + H+ (R01528, EC 1.1.1.44). Catalysed by 6-phosphogluconate dehydrogenase: gnd (SH1406).
NADP+ => NADPH. beta-D-Glucose 6-phosphate + NADP+ <=> D-Glucono-1,5-lactone 6-phosphate + NADPH + H+ (R02736, EC 1.1.1.363, 1.1.1.49). Catalysed by glucose-6-phosphate 1-dehydrogenase: SH1411.
